Organism: Thermaerobacter subterraneus DSM 13965. Proteins placed by automatic annotation (unreviewed entries).

Sub-pathway: chorismate from D-erythrose 4-phosphate and phosphoenolpyruvate
Step 2 of 7: 3-dehydroquinate synthase (EC 4.2.3.4); shikimate kinase (EC 2.7.1.71). Genes: aroK (ThesuDRAFT_02352, K6Q0I9)
  7-phospho-2-dehydro-3-deoxy-D-arabino-heptonate = 3-dehydroquinate + phosphate [RHEA:21968]
  shikimate + ATP = 3-phosphoshikimate + ADP + H(+) [RHEA:13121]
Step 3 of 7: 3-dehydroquinate dehydratase (EC 4.2.1.10). Genes: aroQ (ThesuDRAFT_02353, K6Q114)
  3-dehydroquinate = 3-dehydroshikimate + H2O [RHEA:21096]
Step 4 of 7: shikimate dehydrogenase (NADP(+)) (EC 1.1.1.25). Genes: aroE (ThesuDRAFT_02350, K6QD94)
  shikimate + NADP(+) = 3-dehydroshikimate + NADPH + H(+) [RHEA:17737]
Step 6 of 7: 3-phosphoshikimate 1-carboxyvinyltransferase (EC 2.5.1.19). Genes: aroA (ThesuDRAFT_02349, K6P0I4)
  3-phosphoshikimate + phosphoenolpyruvate = 5-O-(1-carboxyvinyl)-3-phosphoshikimate + phosphate [RHEA:21256]
Step 7 of 7: chorismate synthase (EC 4.2.3.5). Genes: aroC (ThesuDRAFT_02351, K6PNZ0)
  5-O-(1-carboxyvinyl)-3-phosphoshikimate = chorismate + phosphate [RHEA:21020]

Pathway: chorismate biosynthesis (metabolic intermediate biosynthesis) in Thermaerobacter subterraneus DSM 13965.
